Organism: Gracilimonas mengyeensis. Proteins placed by automatic annotation (unreviewed entries).

Sub-pathway: L-leucine from 3-methyl-2-oxobutanoate
Step 2 of 4: 3-isopropylmalate dehydratase (EC 4.2.1.33). Genes: leuC (SAMN06265219_11018, A0A521E019), leuD (SAMN06265219_11019, A0A521E091)
  (2R,3S)-3-isopropylmalate = (2S)-2-isopropylmalate [RHEA:32287]
Step 3 of 4: 3-isopropylmalate dehydrogenase (EC 1.1.1.85). Genes: leuB (SAMN06265219_11020, A0A521E037)
  (2R,3S)-3-isopropylmalate + NAD(+) = 4-methyl-2-oxopentanoate + CO2 + NADH [RHEA:32271]
Step 4 of 4: branched-chain-amino-acid transaminase (EC 2.6.1.42). Genes: SAMN06265219_1214 (A0A521FK26)
  L-leucine + 2-oxoglutarate = 4-methyl-2-oxopentanoate + L-glutamate [RHEA:18321]
  L-valine + 2-oxoglutarate = 3-methyl-2-oxobutanoate + L-glutamate [RHEA:24813]
  L-isoleucine + 2-oxoglutarate = (S)-3-methyl-2-oxopentanoate + L-glutamate [RHEA:24801]

Pathway: L-leucine biosynthesis (amino-acid biosynthesis) in Gracilimonas mengyeensis.
